One subsystem of EMBL GEMs Roseivivax atlanticus 22II s10s, a genome-scale metabolic model of Roseivivax atlanticus 22II s10s: 9 reactions and 11 genes.
The model file names no subsystems; reactions are grouped by the subsystem or pathway that their identifiers have in BiGG, VMH, KEGG or MetaCyc, so a group may be only a fragment of its pathway.

1. Alanyl aminopeptidase (cys-gly), EC 3.4.13.18
   Cys-Gly + H2O -> L-Cysteine + Glycine  (cytosol)
   Genes: WP_043841336.1 or WP_043844426.1 or WP_043844643.1

2. Cysteine synthase  Thiosulfate, EC 2.5.1.47, 2.5.1.49, 4.2.99.8
   O-Acetyl-L-serine + Reduced thioredoxin + Thiosulfate <-> Acetate + L-Cysteine + H+ + Sulfite + Oxidized thioredoxin  (cytosol)

3. Sulfate adenyltransferase, EC 2.7.7.4
   ATP + GTP + H2O + Sulfate -> Adenosine 5'-phosphosulfate + GDP + Phosphate + Diphosphate  (cytosol)
   Genes: WP_043847687.1

4. Adenylyl-sulfate kinase, EC 2.7.1.25
   Adenosine 5'-phosphosulfate + ATP -> ADP + H+ + 3'-Phosphoadenylyl sulfate  (cytosol)
   Genes: WP_081749775.1

5. Phosphoadenylyl-sulfate reductase (glutaredoxin), EC 1.8.4.8
   Glutaredoxin (reduced) + 3'-Phosphoadenylyl sulfate -> Glutaredoxin (oxidized) + 2 H+ + Adenosine 3',5'-bisphosphate + Sulfite  (cytosol)
   Genes: WP_043844801.1

6. 3',5'-bisphosphate nucleotidase, EC 3.1.3.7
   H2O + Adenosine 3',5'-bisphosphate -> AMP + Phosphate  (cytosol)
   Genes: WP_043844899.1

7. Serine O-acetyltransferase, EC 2.3.1.30
   Acetyl-CoA + L-Serine <-> O-Acetyl-L-serine + CoA  (cytosol)
   Genes: WP_043842215.1

8. Cysteine synthase, EC 2.5.1.65
   O-Acetyl-L-serine + Hydrogen sulfide -> Acetate + L-Cysteine + H+  (cytosol)
   Genes: WP_043845979.1 or WP_043846697.1

9. O-acetyl-L-serine sulfhydrylase, EC 2.5.1.47
   O-Acetyl-L-serine + Thiosulfate -> Acetate + S-Sulfo-L-cysteine  (cytosol)
   Genes: WP_081749844.1

Subsystem: Cysteine Metabolism